Organism: Denitratisoma oestradiolicum DSM 16959, genome GCF_902813185.1 (Betaproteobacteria); 6 of 8 orthologous groups of one pathway present.

- CysN, Sulfate adenylyltransferase large subunit (COG2895; EC 2.7.7.4): DENOEST_RS12120 (WP_145771089.1, 638 aa)
  sulfate + ATP + H(+) = adenosine 5'-phosphosulfate + diphosphate
- CysC, Adenylylsulfate kinase (COG0529; EC 2.7.1.25): DENOEST_RS12120 (WP_145771089.1, 638 aa), DENOEST_RS19540 (WP_183148384.1, 561 aa)
  adenosine 5'-phosphosulfate + ATP = 3'-phosphoadenylyl sulfate + ADP + H(+)
- CysH, Phosphoadenylyl sulfate (PAPS) reductase (COG0175; EC 1.8.4.8): DENOEST_RS03240 (WP_145769976.1, 242 aa), DENOEST_RS20220 (WP_232096581.1, 299 aa)
  [thioredoxin]-disulfide + sulfite + adenosine 3',5'-bisphosphate + 2 H(+) = [thioredoxin]-dithiol + 3'-phosphoadenylyl sulfate
- CysI, Sulfite reductase beta subunit (hemoprotein) (COG0155; EC 1.8.1.2): DENOEST_RS03250 (WP_145769978.1, 562 aa)
  hydrogen sulfide + 3 NADP(+) + 3 H2O = sulfite + 3 NADPH + 4 H(+)
- CysE, Serine acetyltransferase (COG1045; EC 2.3.1.30): DENOEST_RS07310 (WP_145769797.1, 252 aa), DENOEST_RS15895 (WP_197970642.1, 216 aa)
  L-serine + acetyl-CoA = O-acetyl-L-serine + CoA
- CysK, Cysteine synthase (COG0031; EC 2.5.1.47): DENOEST_RS12385 (WP_145771141.1, 311 aa), DENOEST_RS14430 (WP_145770748.1, 300 aa)
  O-acetyl-L-serine + hydrogen sulfide = L-cysteine + acetate
Not found in this genome: MET3 (COG2046), CysJ (COG0369)

Pathway or system: Cysteine biosynthesis.
